Glycogen biosynthesis in Paraburkholderia eburnea

Class: Glycan biosynthesis. Proteins placed by automatic annotation (unreviewed entries).

Member: glucose-1-phosphate adenylyltransferase (EC 2.7.7.27). Genes: glgC (B0G62_112158, A0A2S4M391)
  alpha-D-glucose 1-phosphate + ATP + H(+) = ADP-alpha-D-glucose + diphosphate [RHEA:12120]
Member: starch synthase (EC 2.4.1.21). Genes: glgA (B0G62_112157, A0A2S4M384)
  [(1->4)-alpha-D-glucosyl](n) + ADP-alpha-D-glucose = [(1->4)-alpha-D-glucosyl](n+1) + ADP + H(+) [RHEA:18189]
Other members. Genes: glgB (B0G62_102316, A0A2S4MIX2)
